Glycogen biosynthesis in Streptomyces cupreus

Class: Glycan biosynthesis. Proteins placed by automatic annotation (unreviewed entries).

Member: glucose-1-phosphate adenylyltransferase (EC 2.7.7.27). Genes: glgC (H4N64_19555, A0A7X1J8T1)
  alpha-D-glucose 1-phosphate + ATP + H(+) = ADP-alpha-D-glucose + diphosphate [RHEA:12120]
Member: maltokinase (EC 2.7.1.175). Genes: H4N64_29540 (A0A7X1J7S5), H4N64_26315 (A0A7X1MB55)
  D-maltose + ATP = alpha-maltose 1-phosphate + ADP + H(+) [RHEA:31915]
Other members. Genes: glgB (H4N64_29545, A0A7X1J9K8), glgB (H4N64_26320, A0A7X1MDS8)
